# Amino sugar and nucleotide sugar metabolism - Candidatus Falkowbacteria bacterium NC_groundwater_1683_Pr3_B-0.1um_40_26
KEGG pathway fbn00520
Organism: Candidatus Falkowbacteria bacterium NC_groundwater_1683_Pr3_B-0.1um_40_26 (Prokaryotes > Bacteria > Bacteria incertae sedis > Bacteria candidate phyla)
Genes are placed on KEGG's reference pathway by orthology. The organism may not use every step.
Only part of this genome's gene assignments is listed here.
Class: Metabolism > Glycan biosynthesis and metabolism

[Reactions]
* UDP-N-acetyl-alpha-D-glucosamine => UDP-N-acetyl-3-(1-carboxyvinyl)-D-glucosamine. Phosphoenolpyruvate + UDP-N-acetyl-alpha-D-glucosamine <=> UDP-N-acetyl-3-(1-carboxyvinyl)-D-glucosamine + Orthophosphate (R00660, EC 2.5.1.7). Catalysed by UDP-N-acetylglucosamine 1-carboxyvinyltransferase: murA (HY931_04680).
* UDP-N-acetyl-3-(1-carboxyvinyl)-D-glucosamine => UDP-N-acetylmuramate. UDP-N-acetylmuramate + NAD+ <=> UDP-N-acetyl-3-(1-carboxyvinyl)-D-glucosamine + NADH + H+ (R03191, EC 1.3.1.98). Catalysed by UDP-N-acetylmuramate dehydrogenase: murB (HY931_00380).
* UDP-N-acetyl-3-(1-carboxyvinyl)-D-glucosamine => UDP-N-acetylmuramate. UDP-N-acetylmuramate + NADP+ <=> UDP-N-acetyl-3-(1-carboxyvinyl)-D-glucosamine + NADPH + H+ (R03192, EC 1.3.1.98). Catalysed by UDP-N-acetylmuramate dehydrogenase: murB.
